One subsystem of 2589786.3 (emmamglass/ProbioticsAndWomensHealth), a genome-scale metabolic model of Streptococcus shenyangsis: 7 reactions and 8 genes.
The model file names no subsystems; reactions are grouped by the subsystem or pathway that their identifiers have in BiGG, VMH, KEGG or MetaCyc, so a group may be only a fragment of its pathway.
Identifiers like std:SPPN_02820 are KEGG genes, often of other species, which seem to stand in for this genome's matching genes.

reaction | equation | compartment | EC | gene rule | PMID
Undecaprenyl-diphosphate phosphohydrolase | Bactoprenyl diphosphate + H2O → Undecaprenylphosphate + Phosphate + 2 H+ | cytosol | 3.6.1.27 | std:SPPN_02820 or std:SPPN_02885 | -
Udpmurac(Oyl-L-Ala-D-Gamma-Glu-L-Lys-D-Ala-D-Ala):Undecaprenyl-Phosphate Phospho-N-Acetylmuramoyl-Pentapeptide-Transferase | UDPMurAc(oyl-L-Ala-D-gamma-Glu-L-Lys-D-Ala-D-Ala) + Undecaprenylphosphate ⇌ MurAc(oyl-L-Ala-D-gamma-Glu-L-Lys-D-Ala-D-Ala)-diphospho- undecaprenol + UMP | cytosol | 2.7.8.13 | smb:smi_1766 | -
Udp-N-Acetylmuramoyl-L-Alanyl-Gamma-D-Glutamyl-Meso-2,6-Diaminopimeloyl-D-Alanyl-D-Alanine:Undecaprenyl-Phosphate Phospho-N-Acetylmuramoyl-Pentapeptide-Transferase | Undecaprenylphosphate + UDP-N-acetylmuramoyl-L-alanyl-D-glutamyl-6-carboxy-L-lysyl-D-alanyl- D-alanine ⇌ UMP + Undecaprenyl-diphospho-N-acetylmuramoyl-L-alanyl-D-glutamyl-meso-2-6-diaminopimeloyl-D-alanyl-D-alanine | cytosol | 2.7.8.13 | smb:smi_1766 | -
Udp-N-Acetyl-D-Glucosamine:Undecaprenyl-Diphospho-N-Acetylmuramoyl-L-Alanyl-Gamma-D-Glutamyl-Meso-2,6-Diaminopimeloyl-D-Alanyl-D-Alanine 4-Beta-N-Acetylglucosaminlytransferase | Undecaprenyl-diphospho-N-acetylmuramoyl-L-alanyl-D-glutamyl-meso-2-6-diaminopimeloyl-D-alanyl-D-alanine + UDP-N-acetylglucosamine ⇌ Undecaprenyl-diphospho-N-acetylmuramoyl--N-acetylglucosamine-L-ala-D-glu-meso-2-6-diaminopimeloyl-D-ala-D-ala + UDP | cytosol | 2.4.1.227 | sgw:D7D53_01785 | -
Udp-N-Acetyl-D-Glucosamine:N-Acetyl-Alpha-D-Muramyl(Oyl-L-Ala-Gamma-D-Glu-L-Lys-D-Ala-D-Ala)-Diphosphoundecaprenol 4-Beta-N-Acetylglucosaminlytransferase | MurAc(oyl-L-Ala-D-gamma-Glu-L-Lys-D-Ala-D-Ala)-diphospho- undecaprenol + UDP-N-acetylglucosamine ⇌ Undecaprenyl-diphospho-N-acetylmuramoyl-(N-acetylglucosamine)-L-alanyl-gamma-D-glutamyl-L-lysyl-D-alanyl-D-alanine + UDP | cytosol | 2.4.1.227 | sgw:D7D53_01785 | -
Udp-N-Acetylmuramoyl-L-Alanyl-D-Glutamate:L-Lysine Gamma-Ligase (Adp-Forming) | ATP + L-Lysine + UDP-N-acetylmuramoyl-L-alanyl-D-glutamate → UDP-N-acetylmuramoyl-L-alanyl-D-glutamyl-L-lysine + ADP + Phosphate + H+ | cytosol | 6.3.2.7 | sgw:D7D53_05730 | -
Udp-N-Acetylmuramoyl-L-Alanyl-D-Glutamyl-L-Lysine:Alanyl-D-Alanine Ligase (Adp-Forming) | UDP-N-acetylmuramoyl-L-alanyl-D-glutamyl-L-lysine + ATP + Ala-Ala ⇌ UDP-N-acetylmuramoyl-L-alanyl-D-glutamyl-L-lysyl-D-alanyl-D-alanine + ADP + Phosphate + H+ | cytosol | 6.3.2.10 | slac:SKTS_14590 or spn:SP_1670 or halk:CUU95_12670 | -

Subsystem: Peptidoglycan biosynthesis